Clusters of the STRING functional association network
Organism: Aeromonas enteropelogenes

Mixed, incl. Chitin binding, and Transcription regulator HTH, GntR: KMK93060.1, KMK93061.1, KMK93062.1, KMK93063.1, KMK93064.1, KMK93065.1
Mixed, incl. Helix_turn_helix gluconate operon transcriptional repressor, and Thiosulfate sulfurtransferase activity: KMK98254.1, KMK97864.1, KMK92157.1, KMK92158.1, KMK92159.1, KMK92160.1
Mixed, incl. SEC-C motif, and Basic amino acid transmembrane transporter activity: KMK98719.1, KMK98386.1, KMK98387.1, KMK98389.1, KMK98392.1, KMK93499.1
Endodeoxyribonuclease complex, and Helix-hairpin-helix DNA-binding motif, class 1: uvrC, recR, ligA, uvrB, recO, ruvC, uvrD, uvrA, ruvB, ruvA
Mixed, incl. DeoR-type HTH domain, and EamA domain: KMK98769.1, KMK98219.1, KMK98220.1, KMK98222.1, KMK98224.1, glpT, KMK97883.1, KMK96173.1, KMK96174.1, KMK96175.1, KMK96176.1, KMK96177.1, KMK96178.1, KMK96179.1, KMK96180.1, KMK91065.1, KMK91066.1
Four-way junction helicase activity, and Holliday junction resolvase complex: recR, recO, ruvC, ruvB, ruvA
Mixed, incl. DeoR-type HTH domain, and CoA-binding: KMK98769.1, glpT, KMK97883.1, KMK96173.1, KMK96174.1, KMK96175.1, KMK96176.1, KMK96177.1, KMK96178.1, KMK96179.1, KMK96180.1, KMK91066.1
Mixed, incl. DeoR C terminal sensor domain, and CoA-binding: KMK98769.1, KMK96173.1, KMK96174.1, KMK96175.1, KMK96176.1, KMK91066.1
Mixed, incl. Leucyltransferase activity, and Sodium/solute symporter, conserved site: KMK97644.1, KMK97645.1, KMK97646.1, actP, KMK93186.1, bpt, aat, KMK92474.1, KMK92550.1, KMK91535.1, KMK91536.1, KMK91171.1, KMK91172.1
Mixed, incl. Sodium/solute symporter, conserved site, and [protein-PII] uridylyltransferase activity: KMK97644.1, KMK97645.1, KMK97646.1, actP, KMK93186.1
Mixed, incl. Symporter activity, and Na+/H+ antiporter, NhaC-like, C-terminal: KMK98184.1, KMK98185.1, KMK98317.1, KMK98051.1, KMK97518.1, KMK97558.1, KMK97589.1, KMK97639.1, KMK97642.1, KMK96284.1, KMK95464.1, KMK95465.1, KMK95576.1, KMK95581.1, mscL, KMK93232.1, KMK93271.1, sstT, KMK93000.1, KMK93066.1, KMK92744.1, KMK92906.1, rraA, KMK92129.1, KMK92130.1, KMK91511.1, KMK91512.1, KMK91278.1, KMK91279.1, KMK91280.1, KMK90609.1, KMK90516.1, KMK90494.1, panF, gltS, KMK90365.1, srmB, KMK90146.1, KMK90182.1, KMK90147.1
Mixed, incl. Sodium ion transmembrane transport, and Na+/H+ antiporter, NhaC-like, C-terminal: KMK98184.1, KMK98185.1, KMK98317.1, KMK98051.1, KMK97518.1, KMK97589.1, KMK97642.1, KMK96284.1, KMK95464.1, KMK95465.1, KMK95576.1, mscL, KMK93232.1, KMK93000.1, rraA, KMK92129.1, KMK92130.1, KMK91511.1, KMK91512.1, KMK90516.1, KMK90494.1, panF, gltS, KMK90365.1, srmB, KMK90146.1, KMK90182.1, KMK90147.1
Mixed, incl. Branched-chain amino acid transport protein, and Na+/H+ antiporter, NhaC-like, C-terminal: KMK98051.1, KMK97589.1, KMK96284.1, mscL, KMK93232.1, rraA, KMK90494.1, panF, gltS, KMK90365.1, srmB, KMK90146.1, KMK90182.1, KMK90147.1
Na+/H+ antiporter, NhaC-like, C-terminal, and Nucleoside recognition: KMK98051.1, KMK96284.1, KMK93232.1, KMK90494.1, panF, KMK90365.1
Mixed, incl. Branched-chain amino acid transport protein, and Regulation of nuclease activity: mscL, rraA, srmB, KMK90146.1, KMK90182.1, KMK90147.1
DNA excision, and UvrD/REP helicase N-terminal domain: uvrC, ligA, uvrB, uvrD, uvrA
Mixed, incl. Alanine transport, and Na+/H+ antiporter, NhaC-like, C-terminal: KMK98184.1, KMK98185.1, KMK98317.1, KMK97518.1, KMK97642.1, KMK95464.1, KMK95465.1, KMK95576.1, KMK93000.1, KMK92129.1, KMK92130.1, KMK91511.1, KMK91512.1, KMK90516.1
Alanine transport, and Na+/H+ antiporter family: KMK97642.1, KMK95576.1, KMK93000.1, KMK91511.1, KMK91512.1, KMK90516.1
Mixed, incl. META domain, and DNA-binding HTH domain, TetR-type, conserved site: KMK98184.1, KMK98185.1, KMK98317.1, KMK95464.1, KMK95465.1
Mixed, incl. Sodium:dicarboxylate symporter, and Sodium:neurotransmitter symporter: KMK97558.1, KMK97639.1, KMK95581.1, KMK93271.1, sstT, KMK93066.1, KMK92744.1, KMK92906.1, KMK91278.1, KMK91279.1, KMK91280.1, KMK90609.1
Sodium:dicarboxylate symporter family, and Sodium:neurotransmitter symporter: KMK97558.1, KMK97639.1, KMK95581.1, KMK93271.1, KMK93066.1, KMK90609.1
Mixed, incl. Serine dehydratase-like, alpha subunit, and Amino acid/polyamine transporter 2: KMK98373.1, KMK98453.1, KMK98454.1, KMK98455.1, KMK98456.1, KMK98457.1, KMK98469.1, KMK98472.1, KMK98474.1, KMK98475.1, KMK98476.1, KMK98477.1, KMK98479.1, KMK97841.1, KMK97843.1, KMK97844.1, KMK97845.1, KMK97846.1, KMK97560.1, KMK97561.1, KMK97085.1, KMK94500.1, KMK94501.1, KMK93482.1, KMK93483.1, KMK92454.1
Mixed, incl. Serine dehydratase-like, alpha subunit, and Amino acid/polyamine transporter 2: KMK98453.1, KMK98454.1, KMK98455.1, KMK98456.1, KMK98457.1, KMK97841.1, KMK97843.1, KMK97844.1, KMK97845.1, KMK97846.1, KMK97560.1, KMK97561.1, KMK97085.1, KMK94500.1, KMK94501.1, KMK93482.1, KMK93483.1, KMK92454.1
Mixed, incl. Serine dehydratase-like, alpha subunit, and Amino acid/polyamine transporter 2: KMK97841.1, KMK97843.1, KMK97844.1, KMK97845.1, KMK97846.1, KMK97560.1, KMK97561.1, KMK97085.1, KMK94500.1, KMK94501.1, KMK93482.1, KMK93483.1, KMK92454.1
Mixed, incl. Serine dehydratase beta chain, and Amino acid/polyamine transporter 2: KMK97560.1, KMK97561.1, KMK97085.1, KMK94500.1, KMK94501.1, KMK93482.1, KMK93483.1, KMK92454.1
Mixed, incl. YheO-like, and Cysteine catabolic process: KMK97841.1, KMK97843.1, KMK97844.1, KMK97845.1, KMK97846.1
Mixed, incl. Ribonucleoside-triphosphate reductase activity, and BssD/PflA/YjjW: KMK98453.1, KMK98454.1, KMK98455.1, KMK98456.1, KMK98457.1
Mixed, incl. Gluconate transporter, and Hydrocarbon metabolic process: KMK98469.1, KMK98472.1, KMK98474.1, KMK98475.1, KMK98476.1, KMK98477.1
Mixed, incl. Transglycosylase SLT domain, and YidE/YbjL duplication: KMK96260.1, KMK96262.1, KMK96263.1, KMK94200.1, KMK94201.1, KMK93470.1, KMK93500.1, KMK90612.1, KMK90658.1, KMK90614.1
Transglycosylase SLT domain, and YidE/YbjL duplication: KMK96260.1, KMK96262.1, KMK96263.1, KMK93470.1, KMK93500.1
Mixed, incl. Aerobic electron transport chain, and Putative DNA-binding domain: KMK97837.1, KMK97838.1, KMK97839.1, KMK97840.1, KMK97865.1, KMK97866.1, KMK97867.1, KMK97868.1, KMK97869.1, KMK97870.1, KMK98140.1, KMK97871.1, KMK95468.1, KMK95469.1, KMK95524.1, KMK95525.1, KMK95526.1, KMK95527.1, KMK95528.1, KMK95529.1, KMK95530.1, KMK95532.1, KMK94600.1, KMK94601.1, KMK94602.1, KMK93085.1, KMK90953.1, KMK90121.1, KMK90122.1, KMK90123.1
Mixed, incl. Aerobic electron transport chain, and Putative DNA-binding domain: KMK97865.1, KMK97866.1, KMK97867.1, KMK97868.1, KMK97869.1, KMK97870.1, KMK98140.1, KMK97871.1, KMK95468.1, KMK95469.1, KMK95524.1, KMK95525.1, KMK95526.1, KMK95527.1, KMK95528.1, KMK95529.1, KMK95530.1, KMK95532.1, KMK93085.1, KMK90953.1, KMK90121.1, KMK90122.1, KMK90123.1
Mixed, incl. Putative DNA-binding domain, and Protein of unknown function (DUF692): KMK97869.1, KMK97870.1, KMK98140.1, KMK97871.1, KMK95524.1, KMK95525.1, KMK95526.1, KMK95527.1, KMK95528.1, KMK95529.1, KMK95530.1, KMK95532.1
Mixed, incl. DoxX family, and Putative DNA-binding domain: KMK95524.1, KMK95525.1, KMK95526.1, KMK95527.1, KMK95528.1
Primosome, and DHH family: KMK96211.1, KMK94259.1, KMK93399.1, priA, dnaG, KMK90794.1
Aerobic electron transport chain, and Tripeptide transport: KMK97865.1, KMK97866.1, KMK95468.1, KMK95469.1, KMK90122.1, KMK90123.1
Mixed, incl. SCP-2 sterol transfer family, and Transcriptional regulatory protein, C terminal: KMK97837.1, KMK97838.1, KMK97839.1, KMK97840.1, KMK94600.1, KMK94601.1, KMK94602.1
Mixed, incl. Protein transmembrane transport, and Protein of unknown function (DUF2931): KMK98304.1, KMK98305.1, KMK96138.1, KMK96139.1, KMK96140.1, KMK96141.1, KMK96142.1, KMK96143.1, KMK96144.1, KMK94484.1, KMK94485.1, KMK94486.1, KMK94487.1, KMK94488.1, KMK94489.1, KMK94490.1, KMK94491.1, KMK94492.1, KMK94493.1, KMK94494.1, KMK93227.1, KMK93327.1, KMK93328.1, KMK93329.1, KMK93330.1, KMK93331.1, KMK93332.1, KMK93333.1, KMK93334.1, KMK93335.1, KMK93336.1, KMK93337.1, KMK93491.1, KMK93338.1, KMK93339.1, KMK93340.1, KMK93341.1, KMK93492.1, KMK93342.1, KMK93343.1, KMK93344.1, KMK93345.1, KMK93346.1, KMK93347.1, KMK93348.1, KMK93493.1, KMK93349.1, KMK93350.1, KMK93351.1, KMK93352.1, KMK90256.1, KMK90257.1
Mixed, incl. Protein transmembrane transport, and Protein of unknown function (DUF2931): KMK98304.1, KMK98305.1, KMK96138.1, KMK96139.1, KMK96140.1, KMK96141.1, KMK96142.1, KMK96143.1, KMK96144.1, KMK93227.1, KMK93327.1, KMK93328.1, KMK93329.1, KMK93330.1, KMK93331.1, KMK93332.1, KMK93333.1, KMK93334.1, KMK93335.1, KMK93336.1, KMK93337.1, KMK93491.1, KMK93338.1, KMK93339.1, KMK93340.1, KMK93341.1, KMK93492.1, KMK93342.1, KMK93343.1, KMK93344.1, KMK93345.1, KMK93346.1, KMK93347.1, KMK93348.1, KMK93493.1, KMK93349.1, KMK93350.1, KMK93351.1, KMK93352.1, KMK90256.1, KMK90257.1
Protein transmembrane transport, and Protein of unknown function (DUF2931): KMK98304.1, KMK98305.1, KMK96138.1, KMK96139.1, KMK96140.1, KMK96141.1, KMK96142.1, KMK96143.1, KMK96144.1, KMK93227.1, KMK93327.1, KMK93328.1, KMK93329.1, KMK93330.1, KMK93331.1, KMK93332.1, KMK93333.1, KMK93334.1, KMK93338.1, KMK93339.1, KMK93340.1, KMK93341.1, KMK93492.1, KMK93342.1, KMK93343.1, KMK93344.1, KMK93345.1, KMK93346.1, KMK93347.1, KMK93348.1, KMK93493.1, KMK93349.1, KMK93350.1, KMK93351.1, KMK93352.1
